Pathway: Citrate cycle (TCA cycle) - Pseudomonas parafulva
KEGG pathway ppv00020
Organism: Pseudomonas parafulva (Prokaryotes > Bacteria > other Gammaproteobacteria > Pseudomonas)
The steps and any description are KEGG's general ones. This genome's genes are matched to them by orthology.
Class: Metabolism > Carbohydrate metabolism

The citrate cycle (TCA cycle, Krebs cycle) is an important aerobic pathway for the final steps of the oxidation of carbohydrates and fatty acids. The cycle starts with acetyl-CoA, the activated form of acetate, derived from glycolysis and pyruvate oxidation for carbohydrates and from beta oxidation of fatty acids. The two-carbon acetyl group in acetyl-CoA is transferred to the four-carbon compound of oxaloacetate to form the six-carbon compound of citrate. In a series of reactions two carbons in citrate are oxidized to CO2 and the reaction pathway supplies NADH for use in the oxidative phosphorylation and other metabolic processes. The pathway also supplies important precursor metabolites including 2-oxoglutarate. At the end of the cycle the remaining four-carbon part is transformed back to oxaloacetate. According to the genome sequence data, many organisms seem to lack genes for the full cycle, but contain genes for specific segments.

Citrate cycle (TCA cycle, Krebs cycle) (module M00009, complete in this genome)
1) Acetyl-CoA + Oxaloacetate <=> Citrate. Citrate + CoA <=> Acetyl-CoA + H2O + Oxaloacetate (R00351, EC 2.3.3.1). Catalysed by citrate synthase: gltA (NJ69_10155).
2) Citrate <=> Isocitrate. Citrate <=> cis-Aconitate + H2O (R01325, EC 4.2.1.3). Catalysed by aconitate hydratase: NJ69_04515; aconitate hydratase 2 / 2-methylisocitrate dehydratase: NJ69_04915. Then: Isocitrate <=> cis-Aconitate + H2O (R01900, EC 4.2.1.3). Catalysed by aconitate hydratase: NJ69_04515; aconitate hydratase 2 / 2-methylisocitrate dehydratase: NJ69_04915. Alternatively: Citrate <=> Isocitrate (R01324, EC 4.2.1.3). Catalysed by aconitate hydratase: NJ69_04515; aconitate hydratase 2 / 2-methylisocitrate dehydratase: NJ69_04915.
3) Isocitrate => 2-Oxoglutarate. Isocitrate + NADP+ <=> Oxalosuccinate + NADPH + H+ (R01899, EC 1.1.1.42). Catalysed by isocitrate dehydrogenase: NJ69_09515. Then: Oxalosuccinate <=> 2-Oxoglutarate + CO2 (R00268, EC 1.1.1.42). Catalysed by isocitrate dehydrogenase: NJ69_09515. Alternatively: Isocitrate + NADP+ <=> 2-Oxoglutarate + CO2 + NADPH + H+ (R00267, EC 1.1.1.42). Catalysed by isocitrate dehydrogenase: NJ69_09515.
4) 2-Oxoglutarate + Enzyme N6-(lipoyl)lysine => [Dihydrolipoyllysine-residue succinyltransferase] S-succinyldihydrolipoyllysine. 2-Oxoglutarate + Thiamin diphosphate <=> 3-Carboxy-1-hydroxypropyl-ThPP + CO2 (R00621, EC 1.2.4.2). Catalysed by 2-oxoglutarate dehydrogenase E1 component: NJ69_10130. Then: 3-Carboxy-1-hydroxypropyl-ThPP + Enzyme N6-(lipoyl)lysine <=> [Dihydrolipoyllysine-residue succinyltransferase] S-succinyldihydrolipoyllysine + Thiamin diphosphate (R03316, EC 1.2.4.2). Catalysed by 2-oxoglutarate dehydrogenase E1 component: NJ69_10130. Alternatively: 2-Oxoglutarate + Enzyme N6-(lipoyl)lysine <=> [Dihydrolipoyllysine-residue succinyltransferase] S-succinyldihydrolipoyllysine + CO2 (R01700, EC 1.2.4.2). Catalysed by 2-oxoglutarate dehydrogenase E1 component: NJ69_10130.
5) [Dihydrolipoyllysine-residue succinyltransferase] S-succinyldihydrolipoyllysine <=> Succinyl-CoA + Enzyme N6-(dihydrolipoyl)lysine. Succinyl-CoA + Enzyme N6-(dihydrolipoyl)lysine <=> CoA + [Dihydrolipoyllysine-residue succinyltransferase] S-succinyldihydrolipoyllysine (R02570, EC 2.3.1.61). Catalysed by 2-oxoglutarate dehydrogenase E2 component (dihydrolipoamide succinyltransferase): NJ69_10125.
6) Enzyme N6-(dihydrolipoyl)lysine <=> Enzyme N6-(lipoyl)lysine. Enzyme N6-(dihydrolipoyl)lysine + NAD+ <=> Enzyme N6-(lipoyl)lysine + NADH + H+ (R07618, EC 1.8.1.4). Catalysed by dihydrolipoyl dehydrogenase: NJ69_11175, NJ69_10120.
7) Succinyl-CoA <=> Succinate. ATP + Succinate + CoA <=> ADP + Orthophosphate + Succinyl-CoA (R00405, EC 6.2.1.5). Catalysed by succinyl-CoA synthetase alpha subunit: NJ69_10110; succinyl-CoA synthetase beta subunit: sucC (NJ69_10115). Alternatively: Succinyl-CoA + Acetate <=> Acetyl-CoA + Succinate (R10343, EC 2.8.3.18). Catalysed by succinyl-CoA:acetate CoA-transferase: NJ69_19640.
8) Succinate <=> Fumarate. Quinone + Succinate <=> Hydroquinone + Fumarate (R02164, EC 1.3.5.1). Catalysed by succinate dehydrogenase flavoprotein subunit: sdhA (NJ69_10140); succinate dehydrogenase iron-sulfur subunit: sdhB (NJ69_10135); succinate dehydrogenase cytochrome b subunit: NJ69_10150; succinate dehydrogenase membrane anchor subunit: NJ69_10145.
9) Fumarate <=> (S)-Malate. (S)-Malate <=> Fumarate + H2O (R01082, EC 4.2.1.2). Catalysed by fumarate hydratase, class I: NJ69_13215; fumarate hydratase, class II: NJ69_11845, fumC (NJ69_15180), aspA (NJ69_01330).
10) (S)-Malate => Oxaloacetate. (S)-Malate + Quinone <=> Oxaloacetate + Hydroquinone (R00361, EC 1.1.5.4). Catalysed by malate dehydrogenase (quinone): NJ69_07560, NJ69_14455, NJ69_02840.

Pyruvate oxidation, pyruvate => acetyl-CoA (module M00307, complete in this genome)
1) Pyruvate + Thiamin diphosphate => 2-(alpha-Hydroxyethyl)thiamine diphosphate. Pyruvate + Thiamin diphosphate <=> 2-(alpha-Hydroxyethyl)thiamine diphosphate + CO2 (R00014, EC 1.2.4.1). Catalysed by pyruvate dehydrogenase E1 component: aceE (NJ69_16875), NJ69_03355.
2) 2-(alpha-Hydroxyethyl)thiamine diphosphate + Enzyme N6-(lipoyl)lysine <=> [Dihydrolipoyllysine-residue acetyltransferase] S-acetyldihydrolipoyllysine + Thiamin diphosphate (R03270, EC 1.2.4.1). Catalysed by pyruvate dehydrogenase E1 component: aceE, NJ69_03355.
3) [Dihydrolipoyllysine-residue acetyltransferase] S-acetyldihydrolipoyllysine <=> Acetyl-CoA + Enzyme N6-(dihydrolipoyl)lysine. Acetyl-CoA + Enzyme N6-(dihydrolipoyl)lysine <=> CoA + [Dihydrolipoyllysine-residue acetyltransferase] S-acetyldihydrolipoyllysine (R02569, EC 2.3.1.12). Catalysed by pyruvate dehydrogenase E2 component (dihydrolipoyllysine-residue acetyltransferase): NJ69_16880, NJ69_21825.
- Alternative to steps 1-3: Pyruvate => Acetyl-CoA. Pyruvate + CoA + NAD+ <=> Acetyl-CoA + CO2 + NADH + H+ (R00209, EC 1.2.1.104). Catalysed by pyruvate dehydrogenase E1 component: aceE, NJ69_03355; dihydrolipoyl dehydrogenase: NJ69_11175, NJ69_10120; pyruvate dehydrogenase E2 component (dihydrolipoyllysine-residue acetyltransferase): NJ69_16880, NJ69_21825.
4) Enzyme N6-(dihydrolipoyl)lysine <=> Enzyme N6-(lipoyl)lysine. Reaction R07618 (NJ69_11175, NJ69_10120), as in step 6 of module M00009.

Further reactions
- Oxaloacetate => Phosphoenolpyruvate. ATP + Oxaloacetate <=> ADP + Phosphoenolpyruvate + CO2 (R00341, EC 4.1.1.49). Catalysed by phosphoenolpyruvate carboxykinase (ATP): NJ69_17290.
- Pyruvate => Oxaloacetate. ATP + Pyruvate + HCO3- <=> ADP + Orthophosphate + Oxaloacetate (R00344, EC 6.4.1.1). Catalysed by pyruvate carboxylase subunit A: NJ69_19350; pyruvate carboxylase subunit B: NJ69_19355.

Modules complete in this genome
- Citrate cycle, first carbon oxidation, oxaloacetate => 2-oxoglutarate (M00010)
- Citrate cycle, second carbon oxidation, 2-oxoglutarate => oxaloacetate (M00011)
- Gluconeogenesis, oxaloacetate => fructose-6P (M00003)
- Citrate cycle (TCA cycle, Krebs cycle) (M00009)
- Pyruvate oxidation, pyruvate => acetyl-CoA (M00307)
- Methylcitrate cycle (M00982)
